Pathway: Thiamine metabolism - Equus caballus (horse)
KEGG pathway ecb00730
Organism: Equus caballus (horse) (Eukaryotes > Animals > Mammals > Perissodactyla)
Derived from the reference map by orthology, which does not show that the pathway is active here.
Class: Metabolism > Metabolism of cofactors and vitamins

[Reactions]
  Thiamin monophosphate => Thiamine. Thiamin monophosphate + H2O <=> Thiamine + Orthophosphate (R02135, EC 3.1.3.1, 3.1.3.2). Catalysed by alkaline phosphatase: ALPL (100058275), 100064555, 100064588, 100146530; low molecular weight phosphotyrosine protein phosphatase: ACP1 (100057408).
  Thiamine => Thiamin diphosphate. ATP + Thiamine <=> AMP + Thiamin diphosphate (R00619, EC 2.7.6.2). Catalysed by thiamine pyrophosphokinase: TPK1 (100058622).
  Thiamin diphosphate => Thiamin monophosphate. Thiamin diphosphate + H2O <=> Thiamin monophosphate + Orthophosphate (R00615, EC 3.6.1.15). Catalysed by nucleoside-triphosphatase: NTPCR (100059958).
  Thiamin triphosphate => Thiamin diphosphate. Thiamin triphosphate + H2O <=> Thiamin diphosphate + Orthophosphate (R00618, EC 3.6.1.28). Catalysed by thiamine-triphosphatase: THTPA (100052214).
  Thiamin diphosphate => Thiamin triphosphate. Thiamin diphosphate + ADP <=> Thiamin triphosphate + AMP (R11319, EC 2.7.4.3). Catalysed by adenylate kinase: AK5 (100053274), AK7 (100054566), AK2 (100055706), 100065586, AK8 (100066634), AK4 (100069665), AK1 (100070413).
  [Enzyme]-cysteine + L-Cysteine => [Enzyme]-S-sulfanylcysteine. [Enzyme]-cysteine + L-Cysteine <=> [Enzyme]-S-sulfanylcysteine + L-Alanine (R07460, EC 2.8.1.7). Catalysed by cysteine desulfurase: NFS1 (100054930).
